A KEGG organism pathway
Organism: Methyloceanibacter caenitepidi (Prokaryotes > Bacteria > Alphaproteobacteria > Methyloceanibacter)
Projected from a reference pathway through KEGG orthologs, so not all of it need apply to this organism.
Only part of this genome's gene assignments is listed here.

Reactions
L-Glutamate => L-Glutamyl 5-phosphate. ATP + L-Glutamate <=> ADP + L-Glutamyl 5-phosphate (R00239, EC 2.7.2.11). Catalysed by glutamate 5-kinase: GL4_0126.
L-Glutamyl 5-phosphate => L-Glutamate 5-semialdehyde. L-Glutamate 5-semialdehyde + Orthophosphate + NADP+ <=> L-Glutamyl 5-phosphate + NADPH + H+ (R03313, EC 1.2.1.41). Catalysed by glutamate-5-semialdehyde dehydrogenase: GL4_0125.

Name of this pathway: Carbapenem biosynthesis - Methyloceanibacter caenitepidi
KEGG pathway mcg00332
Class: Metabolism > Biosynthesis of other secondary metabolites
